Organism: Homo sapiens
Evidence: text mining, prediction, high-throughput screens or automatic expansion of pathway diagrams; not curated as such by hand

Text-mined or predicted regulation:
1. Transcription factors without a cited paper, each regulates transcription of [this gene product]: CTCF, STAT1 [PAZAR, DoRothEA confidence D]; LEF1 [ReMap, DoRothEA confidence D]

Target: MED31
Identifier: Q9Y3C7
Protein name: Mediator of RNA polymerase II transcription subunit 31